MapMan bin: Protein translocation > peroxisome > importomer translocation system > receptor monoubiquitination system > ubiquitin ligase component Pex12
Species: Oryza brachyantha
Database: MapMan bin assignment (PLAZA 5.0)
Identifier: 23.4.1.3.2
Parent bin: Protein translocation > peroxisome > importomer translocation system > receptor monoubiquitination system

Genes assigned to this bin (1):
- LOC102717466 (peroxisome biogenesis protein 12)
